AGORA2 Methyloversatilis universalis EHg5: Methionine and cysteine metabolism
Organism: Methyloversatilis universalis EHg5
20 reactions and 31 genes.
Reactions are grouped by the subsystem they have in other AGORA2 strains.

1. Adenosylhomocysteinase (AHC), EC 3.3.1.1
   S-Adenosyl-L-homocysteine + Water <-> Adenosine + L-homocysteine  (cytoplasm)
   Genes: METUNV2_RS0101065 or WP_018227663.1 or METUNV2_RS0108105 or WP_018229159.1 or METUNV2_RS0109095 or METUNV2_RS0114205 or WP_018230137.1 or METUNV2_RS0112255

2. O-Acetyl-L-homoserine acetate-lyase (AHSERL3), EC 2.5.1.49
   O-Acetyl-L-homoserine + Reduced thioredoxin + thiosulfate(2-) <-> Acetate + proton + L-homocysteine + Sulfite + Oxidized thioredoxin  (cytoplasm)
   Genes: METUNV2_RS0113485 or METUNV2_RS0106335

3. Cystathionine Beta-Synthase (CYSTS), EC 4.2.1.22
   L-homocysteine + L-serine -> L-cystathionine + Water  (cytoplasm)
   Genes: 999628.3.2553_7.peg

4. Cystathionine G-Lyase (CYSTGL), EC 4.4.1.1
   L-cystathionine + Water -> 2-Oxobutanoate + L-cysteine + Ammonium  (cytoplasm)
   Genes: METUNV2_RS0109235

5. Cysteine Desulfhydrase (CYSDS), EC 4.4.1.1
   L-cysteine + Water -> Hydrogen sulfide + Ammonium + Pyruvate  (cytoplasm)
   Genes: METUNV2_RS0109235 or METUNV2_RS0108960

6. O-acetylhomoserine (thiol)-lyase (AHSERL2), EC 2.5.1.49
   O-Acetyl-L-homoserine + Hydrogen sulfide -> Acetate + proton + L-homocysteine  (cytoplasm)
   Genes: 999628.3.1211.peg or 999628.3.2608.peg

7. Methionine Synthase (METS), EC 2.1.1.13
   5-Methyltetrahydrofolate + L-homocysteine -> proton + L-methionine + 5,6,7,8-Tetrahydrofolate  (cytoplasm)
   Genes: 999628.3.292.peg

8. Methionine Adenosyltransferase (METAT), EC 2.5.1.6
   ATP + Water + L-methionine -> S-Adenosyl-L-methionine + hydrogenphosphate + Diphosphate  (cytoplasm)
   Genes: METUNV2_RS0117430

9. L-methionine-S-oxide reductase, reversible (METSOXR1r), EC 1.8.4.13, 1.8.4.14
   L-Methionine Sulfoxide + Reduced thioredoxin <-> Water + L-methionine + Oxidized thioredoxin  (cytoplasm)
   Genes: METUNV2_RS0102290

10. cysteine synthase (CYSS), EC 2.5.1.47
   O-Acetyl-L-serine + Hydrogen sulfide -> Acetate + L-cysteine + proton  (cytoplasm)
   Genes: 999628.3.2553_7.peg

11. O-succinylhomoserine lyase reversible (SHSL1r), EC 4.2.99.9
   L-cysteine + O-Succinyl-L-homoserine <-> L-cystathionine + proton + Succinate  (cytoplasm)
   Genes: WP_018229183.1

12. O-succinylhomoserine lyase (H2S), irreversible (SHSL2), EC 4.2.99.9
   Hydrogen sulfide + O-Succinyl-L-homoserine -> proton + L-homocysteine + Succinate  (cytoplasm)
   Genes: METUNV2_RS0106335 or METUNV2_RS0113485 or WP_018229995.1

13. 3-sulfolactate bisulfite-lyase (SLBSL)
   3-Sulfolactate <-> proton + Pyruvate + Sulfite  (cytoplasm)
   Genes: METUNV2_RS0102535 or WP_018227949.1 or WP_018230798.1 or METUNV2_RS0109955

14. 3-Mercaptopyruvate:Cyanide Sulfurtransferase (HMR_6515), EC 2.8.1.2
   3-mercaptopyruvate + Sulfite -> Pyruvate + thiosulfate(2-)  (cytoplasm)
   Genes: METUNV2_RS0117300

15. homoserine O-trans-acetylase (HSERTA), EC 2.3.1.31
   Acetyl-CoA + L-homoserine <-> O-Acetyl-L-homoserine + Coenzyme A  (cytoplasm)
   Genes: 999628.3.3494.peg or 999628.3.96.peg

16. 3-Mercaptolactate:NAD+ Oxidoreductase (MCLOR), EC 1.1.1.27
   3-Mercaptolactate + Nicotinamide adenine dinucleotide <-> proton + 3-mercaptopyruvate + Nicotinamide adenine dinucleotide - reduced  (cytoplasm)
   Genes: METUNV2_RS0108110

17. 3-Mercaptopyruvate Sulfurtransferase (MCPST), EC 2.8.1.2
   hydrogen cyanide + 3-mercaptopyruvate -> proton + Pyruvate + thiocyanate  (cytoplasm)
   Genes: METUNV2_RS0117300

18. RE3009C
   Phosphoadenosine phosphosulfate + Reduced thioredoxin -> 2 proton + adenosine 3,5-bismonophosphate(4-) + Sulfite + Oxidized thioredoxin  (cytoplasm)
   Genes: METUNV2_RS0103405 and METUNV2_RS0103405

19. Serine acetyltransferase (EC 2.3.1.30) (SERATi)
   Acetyl-CoA + L-serine -> O-Acetyl-L-serine + Coenzyme A  (cytoplasm)
   Genes: 999628.3.1335_1.peg or 999628.3.1706_1.peg

20. O-succinylhomoserine lyase (elimination) (SHSL4)
   Water + O-Succinyl-L-homoserine -> 2-Oxobutanoate + proton + Ammonium + Succinate  (cytoplasm)
   Genes: WP_018229183.1

Genes: METUNV2_RS0101065, WP_018227663.1, METUNV2_RS0108105, WP_018229159.1, METUNV2_RS0109095, METUNV2_RS0114205, WP_018230137.1, METUNV2_RS0112255, 999628.3.1211.peg, 999628.3.2608.peg, METUNV2_RS0113485, METUNV2_RS0106335, METUNV2_RS0109235, METUNV2_RS0108960, 999628.3.2553_7.peg, METUNV2_RS0117300, 999628.3.3494.peg, 999628.3.96.peg, METUNV2_RS0108110, METUNV2_RS0117430, 999628.3.292.peg, METUNV2_RS0102290, METUNV2_RS0103405, 999628.3.1335_1.peg, 999628.3.1706_1.peg, WP_018229183.1, WP_018229995.1, METUNV2_RS0102535, WP_018227949.1, WP_018230798.1, METUNV2_RS0109955